Organism: Glycine max
Source: MapMan bin assignment (PLAZA 5.0)

Genes assigned to this bin (2):
- LOC100781465 (isocitrate dehydrogenase [NAD] catalytic subunit 5, mitochondrial)
- LOC100811326 (isocitrate dehydrogenase [NAD] catalytic subunit 5, mitochondrial)

MapMan bin: Cellular respiration > tricarboxylic acid cycle > isocitrate dehydrogenase heterodimer > catalytic component
Identifier: 2.3.3.1
Parent bin: Cellular respiration > tricarboxylic acid cycle > isocitrate dehydrogenase heterodimer
